# Cobalamin transport and metabolism - Sphingomonas panacis
KEGG pathway span04980
Organism: Sphingomonas panacis (Prokaryotes > Bacteria > Alphaproteobacteria > Sphingomonas)
Genes are placed on KEGG's reference pathway by orthology. The organism may not use every step.
Class: Organismal Systems > Digestive system

Interactions and regulation (reference wiring, genes placed by orthology):
- AWL63_03905 [MMAB] activates Cob(II)alamin by binding.
- Cobamide coenzyme activates AWL63_08715 [MUT].

Genes:
- AWL63_05370: 5-methyltetrahydrofolate--homocysteine methyltransferase [K00548; EC 2.1.1.13]
- AWL63_05375: methionine synthase [K00548; EC 2.1.1.13]
- AWL63_03905: cob(I)yrinic acid a c-diamide adenosyltransferase [K00798; EC 2.5.1.17]
- AWL63_08715: methylmalonyl-CoA mutase [K01847; EC 5.4.99.2]
